Urea degradation in Bradyrhizobium shewense

Class: Nitrogen metabolism. Proteins placed by automatic annotation (unreviewed entries).

Sub-pathway: CO(2) and NH(3) from urea (urease route)
Step 1 of 1: urease (EC 3.5.1.5). Genes: ureB (GA0061098_1003385, A0A1C3V858), ureA (GA0061098_1003384, A0A1C3V8B6), ureC (GA0061098_1003387, A0A1C3V8X2)
  urea + 2 H2O + H(+) = hydrogencarbonate + 2 NH4(+) [RHEA:20557]
